Phenylalanine, tyrosine and tryptophan biosynthesis in Mammaliicoccus sciuri
Subsystem of 1296.67 (emmamglass/ProbioticsAndWomensHealth), a genome-scale metabolic model of Mammaliicoccus sciuri. It holds 19 reactions and 27 genes.
The model file names no subsystems; reactions are grouped by the subsystem or pathway that their identifiers have in BiGG, VMH, KEGG or MetaCyc, so a group may be only a fragment of its pathway.
The model names genes by KEGG entries, such as sscu:CEP64_03415. These are probably homologs, not this organism's own genes.

1. L-Arogenate hydro-lyase (decarboxylating) (rxn19253_c), EC 4.2.1.51, 4.2.1.91
   Pretyrosine + H+ -> L-Phenylalanine + H2O + CO2  (cytosol)
   Genes: sscu:CEP64_03415 or anx:ACH33_05130 or peg:E5R92_00700 or exm:U719_06280 or kox:KOX_00340 or apm:HIMB5_00007260

2. L-arogenate:2-oxoglutarate aminotransferase (rxn37694_c), EC 2.6.1.57, 2.6.1.78
   Oxaloacetate + Pretyrosine <-> L-Aspartate + Prephenate  (cytosol)
   Genes: mdv:C5Q96_00430

3. Prephenate Dehydratase (rxn33346_c), EC 4.2.1.51, 4.2.1.91
   Prephenate + H+ -> Phenylpyruvate + H2O + CO2  (cytosol)
   Genes: sscu:CEP64_03415 or anx:ACH33_05130 or peg:E5R92_00700 or exm:U719_06280 or kox:KOX_00340 or apm:HIMB5_00007260

4. Prephenate Dehydrogenase (rxn33078_c), EC 1.3.1.12
   NAD + Prephenate -> NADH + CO2 + p-hydroxyphenylpyruvate  (cytosol)
   Genes: sscu:CEP64_06480

5. Shikimate 5-Dehydrogenase (rxn27110_c), EC 1.1.1.25, 1.1.1.282
   Shikimate + NADP <-> 3-Dehydroshikimate + NADPH + H+  (cytosol)
   Genes: sscu:CEP64_05270 or puv:PUV_21100

6. 3-DEHYDROQUINATE-DEHYDRATASE-RXN (rxn30580_c), EC 4.2.1.10
   5-Dehydroquinate <-> H2O + 3-Dehydroshikimate  (cytosol)
   Genes: puv:PUV_21100 or sscu:CEP64_09240

7. ATP:shikimate 3-phosphotransferase (rxn38710_c), EC 2.7.1.71
   ATP + Shikimate <-> 3-phosphoshikimate + ADP + H+  (cytosol)
   Genes: sscu:CEP64_05625 or csb:CLSA_c06860

8. 3-Phosphoshikimate 1-Carboxyvinyltransferase (rxn33166_c), EC 2.5.1.19
   Phosphoenolpyruvate + 3-phosphoshikimate -> Phosphate + 5-O--1-Carboxyvinyl-3-phosphoshikimate  (cytosol)
   Genes: sscu:CEP64_09520 or emg:BBD33_02220

9. Chorismate Synthase (rxn32460_c), EC 4.2.3.5
   5-O--1-Carboxyvinyl-3-phosphoshikimate -> Chorismate + Phosphate  (cytosol)
   Genes: sscu:CEP64_05975

10. ANS (rxn38043_c), EC 4.1.3.27
   L-Glutamine + Chorismate -> Anthranilate + Pyruvate + L-Glutamate + H+  (cytosol)
   Genes: sscu:CEP64_06470 or sscu:CEP64_06465

11. ANPRT (rxn38274_c), EC 2.4.2.18
   Anthranilate + PRPP -> PPi + H+ + N-5-phosphoribosyl-anthranilate  (cytosol)
   Genes: daa:AKL17_1428 or sscu:CEP64_06460

12. Pra Isomerase (rxn28082_c), EC 5.3.1.24
   N-5-phosphoribosyl-anthranilate <-> 1-(2-carboxyphenylamino)-1-deoxyribulose 5-phosphate  (cytosol)
   Genes: sscu:CEP64_06450

13. 1-(2-Carboxyphenylamino)-1-deoxy-D-ribulose-5-phosphate (rxn33706_c), EC 4.1.1.48
   H+ + 1-(2-carboxyphenylamino)-1-deoxyribulose 5-phosphate -> H2O + CO2 + Indoleglycerol phosphate  (cytosol)
   Genes: sscu:CEP64_06455

14. (1S,2R)-1-C-(Indol-3-Yl)Glycerol 3-Phosphate D-Glyceraldehyde-3-Phosphate-Lyase (rxn33281_c), EC 4.1.2.8, 4.2.1.20
   Indoleglycerol phosphate <-> indol + Glyceraldehyde3-phosphate  (cytosol)
   Genes: sscu:CEP64_06445 or sscu:CEP64_06440

15. L-Serine hydro-lyase (adding indoleglycerol-phosphate) (rxn30979_c), EC 4.2.1.122, 4.2.1.20
   L-Serine + indol -> L-Tryptophan + H2O  (cytosol)
   Genes: sscu:CEP64_06445 or sscu:CEP64_06440

16. Chorismate Pyruvate-Lyase (Amino-Accepting; Anthranilate-Forming) (rxn32242_c), EC 4.1.3.27
   NH3 + Chorismate -> H2O + Pyruvate + H+ + Anthranilate  (cytosol)
   Genes: sscu:CEP64_06470 or sscu:CEP64_06465

17. Chorismate Mutase (rxn33299_c), EC 5.4.99.5
   Chorismate -> Prephenate  (cytosol)
   Genes: sscu:CEP64_05050 or sscu:CEP64_04585

18. Dahpsyn-Rxn.N (rxn38069_c), EC 2.5.1.54, 4.1.2.15
   H2O + Phosphoenolpyruvate + D-Erythrose4-phosphate -> DAHP + Phosphate  (cytosol)
   Genes: sscu:CEP64_04585

19. 3-Dehydroquinate-Synthase-Rxn.D (rxn32559_c), EC 4.2.3.4
   DAHP -> Phosphate + 5-Dehydroquinate  (cytosol)
   Genes: sscu:CEP64_05980

Genes: sscu:CEP64_03415, anx:ACH33_05130, peg:E5R92_00700, exm:U719_06280, kox:KOX_00340, apm:HIMB5_00007260, sscu:CEP64_06450, sscu:CEP64_05975, sscu:CEP64_06470, sscu:CEP64_06465, sscu:CEP64_05050, sscu:CEP64_04585, mdv:C5Q96_00430, sscu:CEP64_06445, sscu:CEP64_06440, sscu:CEP64_05270, puv:PUV_21100, sscu:CEP64_09240, sscu:CEP64_06455, sscu:CEP64_05625, csb:CLSA_c06860, sscu:CEP64_09520, emg:BBD33_02220, daa:AKL17_1428, sscu:CEP64_06460, sscu:CEP64_06480, sscu:CEP64_05980